Organism: Enterococcus dispar ATCC 51266. Proteins placed by automatic annotation (unreviewed entries).

Sub-pathway: D-glyceraldehyde 3-phosphate and glycerone phosphate from D-glucose
Step 2 of 4: glucose-6-phosphate isomerase (EC 5.3.1.9). Genes: pgi (OMK_00422, S0KEE8)
  alpha-D-glucose 6-phosphate = beta-D-fructose 6-phosphate [RHEA:11816]
Step 3 of 4: 6-phosphofructokinase (EC 2.7.1.11). Genes: pfkA (OMK_00446, S1N8U0)
  beta-D-fructose 6-phosphate + ATP = beta-D-fructose 1,6-bisphosphate + ADP + H(+) [RHEA:16109]

Sub-pathway: D-glyceraldehyde 3-phosphate from glycerone phosphate
Step 1 of 1: triose-phosphate isomerase (EC 5.3.1.1). Genes: tpiA (OMK_00222, S1N9A7)
  D-glyceraldehyde 3-phosphate = dihydroxyacetone phosphate [RHEA:18585]

Sub-pathway: pyruvate from D-glyceraldehyde 3-phosphate
Step 2 of 5: phosphoglycerate kinase (EC 2.7.2.3). Genes: pgk (OMK_00221, S0KH74)
  (2R)-3-phosphoglycerate + ATP = (2R)-3-phospho-glyceroyl phosphate + ADP [RHEA:14801]
Step 3 of 5: phosphoglycerate mutase (2,3-diphosphoglycerate-dependent) (EC 5.4.2.11); phosphoglycerate mutase (2,3-diphosphoglycerate-independent) (EC 5.4.2.12). Genes: gpmA (OMK_02384, S1NAZ0), gpmA (OMK_00906, S1NGZ7)
  (2R)-2-phosphoglycerate = (2R)-3-phosphoglycerate [RHEA:15901]
Step 4 of 5: phosphopyruvate hydratase (EC 4.2.1.11). Genes: eno (OMK_00223, S1NXU4)
  (2R)-2-phosphoglycerate = phosphoenolpyruvate + H2O [RHEA:10164]
Step 5 of 5: pyruvate kinase (EC 2.7.1.40). Genes: OMK_00447 (S1NZ81)
  pyruvate + ATP = phosphoenolpyruvate + ADP + H(+) [RHEA:18157]

Pathway: glycolysis (carbohydrate degradation) in Enterococcus dispar ATCC 51266.
